MapMan bin: RNA processing > ribonuclease activities > RNA-dependent RNase P complex > component POP1
Species: Oropetium thomaeum
Database: MapMan bin assignment (PLAZA 5.0)
Identifier: 16.6.3.1
Parent bin: RNA processing > ribonuclease activities > RNA-dependent RNase P complex

Genes assigned to this bin (1):
- Ot_Chr6_g24287
